Organism: Fusarium sarcochroum. Proteins placed by automatic annotation (unreviewed entries).

Member: 4-hydroxybenzoate polyprenyltransferase (EC 2.5.1.39). Genes: FSARC_10140 (A0A8H4TPA0)
  an all-trans-polyprenyl diphosphate + 4-hydroxybenzoate = a 4-hydroxy-3-(all-trans-polyprenyl)benzoate + diphosphate [RHEA:44504]

Pathway: terpenoid biosynthesis (secondary metabolite biosynthesis) in Fusarium sarcochroum.
